AGORA2 Clostridium sporosphaeroides DSM 1294: Methionine and cysteine metabolism
Organism: Clostridium sporosphaeroides DSM 1294
24 reactions and 35 genes.

1. Methyltransferase, EC 2.1.1.-
   5 Methyltetrahydropteroyltri L glutamate + S-Adenosyl-L-homocysteine + H+ <=> S-Adenosyl-L-methionine + Tetrahydropteroyltri L glutamate  (cytosol)
   Genes: g.29574.CDS.645

2. S-adenosylhomocysteine nucleosidase reversible, EC 3.2.2.9
   S-Adenosyl-L-homocysteine + H2O <=> Adenine + S-Ribosyl-L-homocysteine  (cytosol)
   Genes: g.29574.CDS.1879 and g.29574.CDS.1879

3. S-ribosylhomocysteine cleavage enzyme, EC 4.4.1.21
   S-Ribosyl-L-homocysteine => 4,5-dihydroxy-2,3-pentanedione + L-homocysteine  (cytosol)
   Genes: g.29574.CDS.2416 or g.29574.CDS.3000

4. O-Acetyl-L-homoserine acetate-lyase, EC 2.5.1.49
   O-Acetyl-L-homoserine + Reduced thioredoxin + thiosulfate(2-) <=> Acetate + H+ + L-homocysteine + Sulfite + Oxidized thioredoxin  (cytosol)
   Genes: 1121334.3.peg.1195 or 1121334.3.peg.1207 or 1121334.3.peg.3126

5. cysteine synthase (Thiosulfate), EC 2.5.1.47
   O-Acetyl-L-serine + Reduced thioredoxin + thiosulfate(2-) <=> Acetate + L-cysteine + H+ + Sulfite + Oxidized thioredoxin  (cytosol)
   Genes: 1121334.3.peg.3022 or 1121334.3.peg.3110

6. Cysteine Desulfhydrase, EC 4.4.1.1
   L-cysteine + H2O => Hydrogen sulfide + Ammonium + Pyruvate  (cytosol)
   Genes: g.29574.CDS.3369

7. O-acetylhomoserine (thiol)-lyase, EC 2.5.1.49
   O-Acetyl-L-homoserine + Hydrogen sulfide => Acetate + H+ + L-homocysteine  (cytosol)
   Genes: 1121334.3.1195.peg or 1121334.3.1207.peg or 1121334.3.3126.peg

8. Cystathionine Beta-Synthase, EC 4.2.1.22
   L-homocysteine + L-serine => L-cystathionine + H2O  (cytosol)
   Genes: 1121334.3.3022_5.peg or 1121334.3.3110_5.peg or 1121334.3.3121_8.peg

9. Cystathionine G-Lyase, EC 4.4.1.1
   L-cystathionine + H2O => 2-Oxobutanoate + L-cysteine + Ammonium  (cytosol)
   Genes: g.29574.CDS.3369

10. O-Acetyl-L-homoserine succinate-lyase (adding cysteine), EC 2.5.1.48
   O-Acetyl-L-homoserine + L-cysteine => Acetate + L-cystathionine + H+  (cytosol)
   Genes: 1121334.3.14.peg

11. cystathionine b-lyase, EC 4.4.1.8
   L-cystathionine + H2O => L-homocysteine + Ammonium + Pyruvate  (cytosol)
   Genes: 1121334.3.15_12.peg

12. 5 methyltetrahydropteroyltriglutamate homocysteine S methyltransferase, EC 2.1.1.14
   5 Methyltetrahydropteroyltri L glutamate + L-homocysteine => L-methionine + Tetrahydropteroyltri L glutamate  (cytosol)
   Genes: 1121334.3.3166_20.peg or 1121334.3.633_18.peg

13. Methionine Adenosyltransferase, EC 2.5.1.6
   ATP + H2O + L-methionine => S-Adenosyl-L-methionine + phosphate + Diphosphate  (cytosol)
   Genes: g.29574.CDS.1007 or g.29574.CDS.1143 or g.29574.CDS.1818

14. L-methionine-S-oxide reductase, reversible, EC 1.8.4.13, 1.8.4.14
   L-Methionine Sulfoxide + Reduced thioredoxin <=> H2O + L-methionine + Oxidized thioredoxin  (cytosol)
   Genes: g.29574.CDS.2315

15. O-succinylhomoserine lyase reversible, EC 4.2.99.9
   L-cysteine + O-Succinyl-L-homoserine <=> L-cystathionine + H+ + Succinate  (cytosol)
   Genes: 1121334.3.peg.14

16. cysteine synthase, EC 2.5.1.47
   O-Acetyl-L-serine + Hydrogen sulfide => Acetate + L-cysteine + H+  (cytosol)
   Genes: 1121334.3.3022_5.peg or 1121334.3.3110_5.peg or 1121334.3.3121_8.peg

17. O-succinylhomoserine lyase (H2S), irreversible, EC 4.2.99.9
   Hydrogen sulfide + O-Succinyl-L-homoserine => H+ + L-homocysteine + Succinate  (cytosol)
   Genes: 1121334.3.peg.14

18. homoserine O-trans-acetylase, EC 2.3.1.31
   Acetyl-CoA + L-homoserine <=> O-Acetyl-L-homoserine + CoA  (cytosol)
   Genes: g.29574.CDS.2209

19. homoserine O-succinyltransferase, EC 2.3.1.46
   L-homoserine + Succinyl-CoA => CoA + O-Succinyl-L-homoserine  (cytosol)
   Genes: 1121334.3.1123.peg

20. O-succinylhomoserine lyase (elimination)
   H2O + O-Succinyl-L-homoserine => 2-Oxobutanoate + H+ + Ammonium + Succinate  (cytosol)
   Genes: g.29574.CDS.689

21. 3-Mercaptolactate:NAD+ Oxidoreductase, EC 1.1.1.27
   3-Mercaptolactate + NAD+ <=> H+ + 3-mercaptopyruvate + NADH  (cytosol)
   Genes: g.29574.CDS.2605 or g.29574.CDS.324

22. 3-Mercaptopyruvate Sulfurtransferase, EC 2.8.1.2
   hydrogen cyanide + 3-mercaptopyruvate => H+ + Pyruvate + thiocyanate  (cytosol)
   Genes: g.29574.CDS.1036

23. Serine acetyltransferase (EC 2.3.1.30)
   Acetyl-CoA + L-serine => O-Acetyl-L-serine + CoA  (cytosol)
   Genes: 1121334.3.2394_1.peg or 1121334.3.853_3.peg

24. L-Serine Ammonia-Lyase Ec:4.3.1.17
   L-serine => Ammonium + Pyruvate  (cytosol)
   Genes: g.29574.CDS.2580 and g.29574.CDS.2718

Genes: g.29574.CDS.645, g.29574.CDS.1879, 1121334.3.1195.peg, 1121334.3.1207.peg, 1121334.3.3126.peg, 1121334.3.peg.1195, 1121334.3.peg.1207, 1121334.3.peg.3126, g.29574.CDS.3369, 1121334.3.3022_5.peg, 1121334.3.3110_5.peg, 1121334.3.3121_8.peg, 1121334.3.peg.3022, 1121334.3.peg.3110, 1121334.3.15_12.peg, g.29574.CDS.2209, 1121334.3.1123.peg, g.29574.CDS.2605, g.29574.CDS.324, g.29574.CDS.1036, g.29574.CDS.1007, g.29574.CDS.1143, g.29574.CDS.1818, 1121334.3.14.peg, g.29574.CDS.2315, 1121334.3.3166_20.peg, 1121334.3.633_18.peg, g.29574.CDS.2416, g.29574.CDS.3000, 1121334.3.2394_1.peg, 1121334.3.853_3.peg, 1121334.3.peg.14, g.29574.CDS.689, g.29574.CDS.2580, g.29574.CDS.2718